AMP biosynthesis via de novo pathway in Hymenobacter crusticola

Class: Purine metabolism. Proteins placed by automatic annotation (unreviewed entries).

Sub-pathway: AMP from IMP
Step 1 of 2: adenylosuccinate synthase (EC 6.3.4.4). Genes: purA (BXP70_19855, A0A243W9A9)
  IMP + L-aspartate + GTP = N(6)-(1,2-dicarboxyethyl)-AMP + GDP + phosphate + 2 H(+) [RHEA:15753]
Step 2 of 2: adenylosuccinate lyase (EC 4.3.2.2). Genes: BXP70_09415 (A0A243WFS7)
  (2S)-2-[5-amino-1-(5-phospho-beta-D-ribosyl)imidazole-4-carboxamido]succinate = 5-amino-1-(5-phospho-beta-D-ribosyl)imidazole-4-carboxamide + fumarate [RHEA:23920]
  N(6)-(1,2-dicarboxyethyl)-AMP = fumarate + AMP [RHEA:16853]
